Organism: Pseudothermotoga thermarum DSM 5069. Proteins placed by automatic annotation (unreviewed entries).

Member: glucose-6-phosphate isomerase (EC 5.3.1.9). Genes: pgi (Theth_0337, F7YVC9)
  alpha-D-glucose 6-phosphate = beta-D-fructose 6-phosphate [RHEA:11816]
Member: triose-phosphate isomerase (EC 5.3.1.1). Genes: tpiA (Theth_0581, F7YXM6)
  D-glyceraldehyde 3-phosphate = dihydroxyacetone phosphate [RHEA:18585]

Pathway: gluconeogenesis (carbohydrate biosynthesis) in Pseudothermotoga thermarum DSM 5069.
